Organism: Davidia involucrata
Source: MapMan bin assignment (PLAZA 5.0)

Genes assigned to this bin (2):
- Dinv36862
- Dinv38608

MapMan bin: External stimuli response > drought > stomatal closure signalling > calcium sensor (CAS)
Identifier: 26.5.1.2
Parent bin: External stimuli response > drought > stomatal closure signalling
